Adenosylcobalamin biosynthesis in Leptolinea tardivitalis

Class: Cofactor biosynthesis. Proteins placed by automatic annotation (unreviewed entries).

Sub-pathway: adenosylcobalamin from cob(II)yrinate a,c-diamide
Step 2 of 7: corrinoid adenosyltransferase (EC 2.5.1.17). Genes: ADM99_09950 (A0A0P6XQL2)
  2 cob(II)yrinate a,c diamide + reduced [electron-transfer flavoprotein] + 2 ATP = 2 adenosylcob(III)yrinate a,c-diamide + 2 triphosphate + oxidized [electron-transfer flavoprotein] + 3 H(+) [RHEA:11528]
  2 cob(II)alamin + reduced [electron-transfer flavoprotein] + 2 ATP = 2 adenosylcob(III)alamin + 2 triphosphate + oxidized [electron-transfer flavoprotein] + 3 H(+) [RHEA:28671]
Step 5 of 7: adenosylcobinamide-phosphate guanylyltransferase (EC 2.7.7.62); adenosylcobinamide kinase (EC 2.7.1.156). Genes: ADM99_15355 (A0A0P6X8E6)
  adenosylcob(III)inamide phosphate + GTP + H(+) = adenosylcob(III)inamide-GDP + diphosphate [RHEA:22712]
  adenosylcob(III)inamide + ATP = adenosylcob(III)inamide phosphate + ADP + H(+) [RHEA:15769]
  adenosylcob(III)inamide + GTP = adenosylcob(III)inamide phosphate + GDP + H(+) [RHEA:15765]
Step 7 of 7: adenosylcobinamide-GDP ribazoletransferase (EC 2.7.8.26). Genes: cobS (ADM99_15345, A0A0P6WWL6)
  alpha-ribazole + adenosylcob(III)inamide-GDP = adenosylcob(III)alamin + GMP + H(+) [RHEA:16049]
  alpha-ribazole 5'-phosphate + adenosylcob(III)inamide-GDP = adenosylcob(III)alamin 5'-phosphate + GMP + H(+) [RHEA:23560]
